Organism: Cohnella pontilimi. Proteins placed by automatic annotation (unreviewed entries).

Other members. Genes: efp (E5161_03540, A0A4U0FJ13)

Pathway: polypeptide chain elongation (protein biosynthesis) in Cohnella pontilimi.
